Organism: Prevotella heparinolytica. Proteins placed by automatic annotation (unreviewed entries).

Sub-pathway: 1,4-dihydroxy-2-naphthoate from chorismate
Step 2 of 7: 2-succinyl-5-enolpyruvyl-6-hydroxy-3-cyclohexene-1-carboxylic-acid synthase (EC 2.2.1.9). Genes: menD (EII33_06155, A0A3P2A978)
  isochorismate + 2-oxoglutarate + H(+) = 5-enolpyruvoyl-6-hydroxy-2-succinyl-cyclohex-3-ene-1-carboxylate + CO2 [RHEA:25593]
Step 6 of 7: 1,4-dihydroxy-2-naphthoyl-CoA synthase (EC 4.1.3.36). Genes: menB (EII33_06160, A0A3P2A8U7)
  2-succinylbenzoyl-CoA + H(+) = 1,4-dihydroxy-2-naphthoyl-CoA + H2O [RHEA:26562]

Pathway: 1,4-dihydroxy-2-naphthoate biosynthesis (quinol/quinone metabolism) in Prevotella heparinolytica.
